One subsystem of AGORA2 Aeromonas hydrophila AH10, a genome-scale metabolic model of Aeromonas hydrophila AH10, version 2.01: 8 reactions and 7 genes.

reaction | equation | compartment | EC | gene rule | PMID
acetyl-CoA C-acyltransferase (butanoyl-CoA) (r) | Acetyl-CoA + Butanoyl-CoA <-> 3-Oxohexanoyl-CoA + Coenzyme A | cytosol | 2.3.1.16 | (Aeromonas_hydrophila_AH10__.RAST.CDS.2070 or Aeromonas_hydrophila_AH10__.RAST.CDS.4514) or (Aeromonas_hydrophila_AH10__.RAST.CDS.2070 or Aeromonas_hydrophila_AH10__.RAST.CDS.4514 or Aeromonas_hydrophila_AH10__.RAST.CDS.2056) | -
acetyl-CoA C-acyltransferase (hexanoyl-CoA) (r) | Acetyl-CoA + Hexanoyl-CoA (n-C6:0CoA) <-> 3-Oxooctanoyl-CoA + Coenzyme A | cytosol | 2.3.1.16 | Aeromonas_hydrophila_AH10__.RAST.CDS.2070 or Aeromonas_hydrophila_AH10__.RAST.CDS.4514 | -
acetyl-CoA C-acyltransferase (octanoyl-CoA) (r) | Acetyl-CoA + Octanoyl-CoA (n-C8:0CoA) <-> 3-Oxodecanoyl-CoA + Coenzyme A | cytosol | 2.3.1.16 | Aeromonas_hydrophila_AH10__.RAST.CDS.2070 or Aeromonas_hydrophila_AH10__.RAST.CDS.4514 | -
acetyl-CoA C-acyltransferase (decanoyl-CoA) (r) | Acetyl-CoA + Decanoyl-CoA (n-C10:0CoA) <-> 3-Oxododecanoyl-CoA + Coenzyme A | cytosol | 2.3.1.16 | Aeromonas_hydrophila_AH10__.RAST.CDS.4514 or Aeromonas_hydrophila_AH10__.RAST.CDS.2070 | -
acetyl-CoA C-acyltransferase (dodecanoyl-CoA) (r) | Acetyl-CoA + Dodecanoyl-CoA (n-C12:0CoA) <-> 3-Oxotetradecanoyl-CoA + Coenzyme A | cytosol | 2.3.1.16 | Aeromonas_hydrophila_AH10__.RAST.CDS.4514 or Aeromonas_hydrophila_AH10__.RAST.CDS.2070 | -
acetyl-CoA C-acyltransferase (tetradecanoyl-CoA) (r) | Acetyl-CoA + Tetradecanoyl-CoA (n-C14:0CoA) <-> 3-oxopalmitoyl-CoA(4-) + Coenzyme A | cytosol | 2.3.1.16 | Aeromonas_hydrophila_AH10__.RAST.CDS.4514 or Aeromonas_hydrophila_AH10__.RAST.CDS.2070 | -
Acetyl Coenzyme A Acp Transacylase | acyl carrier protein + Acetyl-CoA <-> Acetyl-ACP + Coenzyme A | cytosol | 2.3.1.38 | Aeromonas_hydrophila_AH10__.RAST.CDS.2305 and (Aeromonas_hydrophila_AH10__.RAST.CDS.3597 or Aeromonas_hydrophila_AH10__.RAST.CDS.2301) | -
Malonyl Coenzyme A-Acp Transacylase | acyl carrier protein + Malonyl-CoA <-> Coenzyme A + Malonyl-[acyl-carrier protein] | cytosol | 2.3.1.85 | Aeromonas_hydrophila_AH10__.RAST.CDS.2302 | -

Subsystem: Fatty acid oxidation